# Hormone signaling - Ustilaginoidea virens
KEGG pathway uvi04081
Organism: Ustilaginoidea virens (Eukaryotes > Fungi > Ascomycetes > Sordariomycetes)
Projected from a reference pathway through KEGG orthologs, so not all of it need apply to this organism.
Only part of this genome's gene assignments is listed here.
Class: Environmental Information Processing > Signaling molecules and interaction

## Interactions and regulation (reference wiring, genes placed by orthology)
3',5'-Cyclic AMP activates UV8b_02875/UV8b_04169.
UV8b_07865 activates UV8b_05589/UV8b_07252.

## Genes
UV8b_02875 (66063653): protein kinase A [K04345; EC 2.7.11.11]
UV8b_04169 (66064947): protein kinase A [K04345; EC 2.7.11.11]
UV8b_05589 (66066366): Ras homolog gene family, member A [K04513]
UV8b_07252 (66068029): Ras homolog gene family, member A [K04513]
UV8b_07865 (66068642): guanine nucleotide-binding protein G(I)/G(S)/G(T) subunit beta-1 [K04536]
UV8b_04239 (66065017): guanine nucleotide-binding protein G(i) subunit alpha [K04630]
UV8b_06528 (66067305): guanine nucleotide-binding protein G(i) subunit alpha [K04630]
UV8b_00078 (66060856): adiponectin receptor [K07297]
UV8b_02566 (66063344): adiponectin receptor [K07297]
